A KEGG organism pathway
Organism: Desulfovibrio ferrophilus (Prokaryotes > Bacteria > Thermodesulfobacteriota > Desulfovibrio)
Projected from a reference pathway through KEGG orthologs, so not all of it need apply to this organism.

[Reaction sequence 1 (genes listed for only part of it)]
1) 5-Phospho-alpha-D-ribose 1-diphosphate <=> 1-(5-Phospho-D-ribosyl)-ATP. 1-(5-Phospho-D-ribosyl)-ATP + Diphosphate <=> ATP + 5-Phospho-alpha-D-ribose 1-diphosphate (R01071, EC 2.4.2.17). Catalysed by ATP phosphoribosyltransferase: hisG (DFE_2779).
2) 1-(5-Phospho-D-ribosyl)-ATP => Phosphoribosyl-AMP. Reaction R04035. No gene is listed for this step.
3) Phosphoribosyl-AMP => 5-(5-Phospho-D-ribosylaminoformimino)-1-(5-phosphoribosyl)-imidazole-4-carboxamide. Phosphoribosyl-AMP + H2O <=> 5-(5-Phospho-D-ribosylaminoformimino)-1-(5-phosphoribosyl)-imidazole-4-carboxamide (R04037, EC 3.5.4.19). Catalysed by phosphoribosyl-AMP cyclohydrolase: DFE_2778.
4) 5-(5-Phospho-D-ribosylaminoformimino)-1-(5-phosphoribosyl)-imidazole-4-carboxamide <=> N-(5'-Phospho-D-1'-ribulosylformimino)-5-amino-1-(5''-phospho-D-ribosyl)-4-imidazolecarboxamide (R04640, EC 5.3.1.16). Catalysed by phosphoribosylformimino-5-aminoimidazole carboxamide ribotide isomerase: hisA (DFE_1628).
5) N-(5'-Phospho-D-1'-ribulosylformimino)-5-amino-1-(5''-phospho-D-ribosyl)-4-imidazolecarboxamide => D-erythro-1-(Imidazol-4-yl)glycerol 3-phosphate. N-(5'-Phospho-D-1'-ribulosylformimino)-5-amino-1-(5''-phospho-D-ribosyl)-4-imidazolecarboxamide + L-Glutamine <=> D-erythro-1-(Imidazol-4-yl)glycerol 3-phosphate + 1-(5'-Phosphoribosyl)-5-amino-4-imidazolecarboxamide + L-Glutamate (R04558, EC 4.3.2.10). Catalysed by imidazole glycerol-phosphate synthase subunit HisF: hisF (DFE_1235), DFE_2588; imidazole glycerol-phosphate synthase subunit HisH: hisH (DFE_1234), hisH (DFE_2589).
6) D-erythro-1-(Imidazol-4-yl)glycerol 3-phosphate => 3-(Imidazol-4-yl)-2-oxopropyl phosphate. D-erythro-1-(Imidazol-4-yl)glycerol 3-phosphate <=> 3-(Imidazol-4-yl)-2-oxopropyl phosphate + H2O (R03457, EC 4.2.1.19). Catalysed by imidazoleglycerol-phosphate dehydratase: hisB (DFE_1630).
7) 3-(Imidazol-4-yl)-2-oxopropyl phosphate <=> L-Histidinol phosphate. L-Histidinol phosphate + 2-Oxoglutarate <=> 3-(Imidazol-4-yl)-2-oxopropyl phosphate + L-Glutamate (R03243, EC 2.6.1.9). Catalysed by histidinol-phosphate aminotransferase: hisC (DFE_2203), DFE_2996.
8) L-Histidinol phosphate => L-Histidinol. Reaction R03013. No gene is listed for this step.
9) L-Histidinol => L-Histidinal. L-Histidinol + NAD+ <=> L-Histidinal + NADH + H+ (R03012, EC 1.1.1.23). Catalysed by histidinol dehydrogenase: hisD (DFE_1518).
10) L-Histidinal => L-Histidine. L-Histidinal + H2O + NAD+ <=> L-Histidine + NADH + H+ (R01163, EC 1.1.1.23). Catalysed by histidinol dehydrogenase: hisD.

The pathway described above: Histidine metabolism - Desulfovibrio ferrophilus
KEGG pathway dfl00340
Class: Metabolism > Amino acid metabolism
